One subsystem of EMBL GEMs Anaerobacillus alkalilacustris DSM 18345, a genome-scale metabolic model of Anaerobacillus alkalilacustris DSM 18345: 22 reactions and 13 genes.
The model file names no subsystems; reactions are grouped by the subsystem or pathway that their identifiers have in BiGG, VMH, KEGG or MetaCyc, so a group may be only a fragment of its pathway.

1. Homoserine O trans acetylase, EC 2.3.1.31
   Acetyl-CoA + L-Homoserine ⇌ Coenzyme A + O Acetyl L homoserine  (cytosol)
   Genes: WP_071308657.1

2. O acetylhomoserine  thiol  lyase, EC 2.5.1.49
   Hydrogen sulfide + O Acetyl L homoserine → Acetate + H+ + L-Homocysteine  (cytosol)
   Genes: WP_071308657.1

3. Methionine synthase, EC 2.1.1.13
   5-Methyltetrahydrofolate + L-Homocysteine → H+ + L-Methionine + 5,6,7,8-Tetrahydrofolate  (cytosol)
   Genes: WP_071309004.1

4. Methionine adenosyltransferase, EC 2.5.1.6
   ATP + H2O + L-Methionine → S-Adenosyl-L-methionine + Phosphate + Diphosphate  (cytosol)
   Genes: WP_071310171.1

5. Cytosine 5 methyltransferase, EC 2.1.1.37
   S-Adenosyl-L-methionine + Cytosine ⇌ S-Adenosyl-L-homocysteine + H+ + 5-Methylcytosine  (cytosol)

6. S-adenosylhomocysteine nucleosidase, EC 3.2.2.9
   S-Adenosyl-L-homocysteine + H2O → Adenine + S-Ribosyl-L-homocysteine  (cytosol)
   Genes: WP_071308613.1 or WP_071310116.1

7. S-ribosylhomocysteine cleavage enzyme, EC 4.4.1.21
   S-Ribosyl-L-homocysteine → 4,5-dihydroxy-2,3-pentanedione + L-Homocysteine  (cytosol)
   Genes: WP_071308134.1

8. 4,5-dihydroxy-2,3-pentanedione cyclization (spontaneous)
   4,5-dihydroxy-2,3-pentanedione → (2R,4S)-2-methyl-2,4-dihydroxydihydrofuran-3-one  (cytosol)
   Genes: none (spontaneous)

9. (2R,4S)-2-methyl-2,3,3,4-tetrahydroxytetrahydrofuran synthesis (spontaneous)
   H2O + (2R,4S)-2-methyl-2,4-dihydroxydihydrofuran-3-one → (2R,4S)-2-methyl-2,3,3,4-tetrahydroxytetrahydrofuran  (cytosol)
   Genes: none (spontaneous)

10. METS, EC 2.1.1.13
   5-Methyltetrahydrofolate + L-Homocysteine → L-Methionine + 5,6,7,8-Tetrahydrofolate  (cytosol)
   Genes: WP_071309004.1

11. Methionine g lyase, EC 4.4.1.11
   H2O + L-Methionine → 2-Oxobutanoate + Ammonium + Methanethiol  (cytosol)
   Genes: WP_071309678.1

12. Methionine oxidation (spontaneous)
   Hydrogen peroxide + L-Methionine → H2O + L-Methionine Sulfoxide  (cytosol)
   Genes: none (spontaneous)

13. L-methionine-S-oxide reductase, EC 1.8.4.14
   L-Methionine Sulfoxide + Reduced thioredoxin → H2O + L-Methionine + Oxidized thioredoxin  (cytosol)
   Genes: WP_071309595.1 or WP_071309652.1

14. Methionine oxidation 2 (spontaneous)
   Hydrogen peroxide + L-Methionine → H2O + L-methionine-R-sulfoxide  (cytosol)
   Genes: none (spontaneous)

15. L-methionine-R-sulfoxide reductase, EC 1.8.4.14
   L-methionine-R-sulfoxide + Reduced thioredoxin → H2O + L-Methionine + Oxidized thioredoxin  (cytosol)
   Genes: WP_071309595.1

16. Homoserine O-succinyltransferase, EC 2.3.1.46
   L-Homoserine + Succinyl-CoA → Coenzyme A + O-Succinyl-L-homoserine  (cytosol)
   Genes: WP_071309609.1

17. O-succinylhomoserine lyase (L-cysteine), EC 2.5.1.48
   L-Cysteine + O-Succinyl-L-homoserine → L-Cystathionine + H+ + Succinate  (cytosol)
   Genes: WP_071308657.1 or WP_071309499.1

18. Cystathionine g lyase, EC 4.4.1.1
   L-Cystathionine + H2O → 2-Oxobutanoate + L-Cysteine + Ammonium  (cytosol)
   Genes: WP_071309499.1 or WP_071310613.1

19. Cystathionine b-lyase, EC 4.4.1.8
   L-Cystathionine + H2O → L-Homocysteine + Ammonium + Pyruvate  (cytosol)
   Genes: WP_071310613.1

20. O succinylhomoserine lyase  H2S, EC 2.5.1.-, 2.5.1.48
   Hydrogen sulfide + O-Succinyl-L-homoserine → L-Homocysteine + Succinate  (cytosol)
   Genes: WP_071309007.1

21. O-succinylhomoserine lyase (H2S), EC 2.5.1.48
   Hydrogen sulfide + O-Succinyl-L-homoserine → H+ + L-Homocysteine + Succinate  (cytosol)
   Genes: WP_071308657.1 or WP_071309499.1

22. O succinylhomoserine lyase  elimination   reversible, EC 4.2.99.9
   H2O + O-Succinyl-L-homoserine → 2-Oxobutanoate + H+ + Ammonium + Succinate  (cytosol)
   Genes: WP_071309007.1 or WP_071309499.1

Genes: WP_071308613.1, WP_071310116.1, WP_071308657.1, WP_071309499.1, WP_071310613.1, WP_071309609.1, WP_071310171.1, WP_071309678.1, WP_071309004.1, WP_071309595.1, WP_071309652.1, WP_071308134.1, WP_071309007.1

Subsystem: Methionine Metabolism